Organism: Mycolicibacterium helvum. Proteins placed by automatic annotation (unreviewed entries).

Sub-pathway: sirohydrochlorin from precorrin-2
Step 1 of 1: precorrin-2 dehydrogenase (EC 1.3.1.76). Genes: cobA (MHEL_44580, A0A7I7TCY6)
  precorrin-2 + NAD(+) = sirohydrochlorin + NADH + 2 H(+) [RHEA:15613]

Pathway: siroheme biosynthesis (porphyrin-containing compound metabolism) in Mycolicibacterium helvum.
